Organism: Dictyostelium discoideum

Inferred computationally, by protein orthology, from the curated human pathway; names of forms and residue numbers follow that pathway's proteins.

Steps, following the curated links (steps without a link are placed after those that make their inputs):

1. PI3P is dephosphorylated to PI by MTM proteins at the late endosome membrane
Equation: H2O [cytosol] + PI3P [late endosome membrane] -> PI [late endosome membrane] + Pi [cytosol]
Catalyst: MTM(3) [cytosol], phosphatidylinositol-3-phosphate phosphatase activity (EC 3.1.3.64)
Where:
  PI3P = 1-phosphatidyl-1D-myo-inositol 3-phosphate(3-)
  PI = 1-phosphatidyl-1D-myo-inositol(1-)
  MTM(3) = any of Homologues of MTM1, MTMR2 (DDB_G0293258), Homologues of MTMR4
  Homologues of MTM1 = any of MTM1 (DDB_G0288731), MTM1 (DDB_G0293258), MTM1 (DDB_G0290005), MTM1 (DDB_G0284481), MTM1 (DDB_G0281845), MTM1 (DDB_G0278311), MTM1 (DDB_G0271610), MTM1 (DDB_G0269448), MTM1 (pats1), MTM1 (DDB_G0269272)
  Homologues of MTMR4 = any of MTMR4 (DDB_G0288731), MTMR4 (DDB_G0293258), MTMR4 (DDB_G0290005), MTMR4 (DDB_G0284481), MTMR4 (DDB_G0281845), MTMR4 (DDB_G0278311), MTMR4 (DDB_G0271610), MTMR4 (DDB_G0269448), MTMR4 (pats1), MTMR4 (DDB_G0269272)
PMID: 18524850, 16787938, 11733541, 14660569, 17651088, 12890864, 14722070
Leads to: step 2

2. PI is phosphorylated to PI3P by PIK3C2A/3 at the late endosome membrane
Equation: PI [late endosome membrane] + ATP [cytosol] -> PI3P [late endosome membrane] + ADP [cytosol]
Catalyst: PIK3C2A/3 [cytosol], 1-phosphatidylinositol-3-kinase activity (EC 2.7.1.137)
Where:
  PIK3C2A/3 = any of PIK3C3:Mn2+:PIK3R4:Mn2+, PIK3C2A:Ca2+/Mg2+
  PIK3C3:Mn2+:PIK3R4:Mn2+ = complex of PIK3R4:Mn2+, PIK3C3:Mn2+
  PIK3R4:Mn2+ = complex of PIK3R4 (vps15), Mn2+
  PIK3C3:Mn2+ = complex of pikE, Mn2+
  PIK3C2A:Ca2+/Mg2+ = complex of Ca2+/Mg2+, Homologues of PIK3C2A
  Ca2+/Mg2+ = any of Ca2+, Mg2+
  Homologues of PIK3C2A = any of pikA(2-1686), pikB(2-1686), pikC(2-1686), pikH(2-1686), pikG(2-1686), pikF(2-1686)
PMID: 8999962, 10805725, 7628435, 17651088, 10766823
Leads to: step 1

3. PI(3,5)P2 is dephosphorylated to PI5P by MTM proteins at the late endosome membrane
Equation: PI(3,5)P2 [late endosome membrane] + H2O [cytosol] -> PI5P [late endosome membrane] + Pi [cytosol]
Catalyst: MTM(3) [cytosol], phosphatidylinositol-3,5-bisphosphate 3-phosphatase activity (EC 3.1.3.95)
Where:
  PI(3,5)P2 = 1-phosphatidyl-1D-myo-inositol 3,5-bisphosphate(5-)
  PI5P = 1-phosphatidyl-1D-myo-inositol 5-phosphate(3-)
PMID: 18524850, 16787938, 14660569, 17651088, 12890864, 14722070

Members (18): DDB_G0269272, DDB_G0269448, DDB_G0271610, DDB_G0278311, DDB_G0281845, DDB_G0284481, DDB_G0288731, DDB_G0290005, DDB_G0293258, pats1, pikA, pikB, pikC, pikE, pikF, pikG, pikH, vps15

Name of the pathway: Synthesis of PIPs at the late endosome membrane
Reactome R-DDI-1660517; GO: phosphatidylinositol biosynthetic process (GO:0006661)

Part of: PI Metabolism

PMID: 18524850, 10805725, 17556371, 11733541, 17651088, 18950639